Cysteine and methionine metabolism in Penicillium chrysogenum
Subsystem of Penicillium chrysogenum (RamanLab/Metabolic-Modelling-of-the-ISS-Microbiome), a genome-scale metabolic model of Penicillium chrysogenum. It holds 19 reactions and 22 genes.
The model file names no subsystems; reactions are grouped by the subsystem or pathway that their identifiers have in BiGG, VMH, KEGG or MetaCyc, so a group may be only a fragment of its pathway.

- H2S + O-Succinyl-L-homoserine -> Homocysteine + Succinate in the cytosol. O-succinyl-L-homoserine succinate-lyase (adding hydrogen sulfide) (EC 2.5.1.48, 2.5.1.-), encoded by EN45_054100. Rhea 27829; KEGG R01288; MetaNetX MNXR138828, MNXR104382.
- Homocysteine + 5-Methyltetrahydrofolate -> L-Methionine + Tetrahydrofolate in the cytosol. 5-Methyltetrahydrofolate:L-homocysteine S-methyltransferase (EC 2.1.1.13), encoded by EN45_019300 and EN45_009060. Rhea 11173, 11175; KEGG R00946; MetaNetX MNXR141853, MNXR139019.
- ATP + H2O + L-Methionine -> Phosphate + PPi + S-Adenosyl-L-methionine in the cytosol. ATP:L-methionine S-adenosyltransferase (EC 2.5.1.6), encoded by EN45_077050 and EN45_109470. Rhea 21081, 21083; KEGG R00177; MetaNetX MNXR101407.
- S-Adenosyl-L-methionine -> CO2 + S-Adenosylmethioninamine in the cytosol. S-adenosyl-L-methionine carboxy-lyase [(5-deoxy-5-adenosyl)(3-aminopropyl)methylsulfonium-forming] (EC 4.1.1.50), encoded by EN45_065330. Rhea 15984, 15982; KEGG R00178; MetaNetX MNXR95455.
- S-Adenosylmethioninamine + Spermidine -> 5-Methylthioadenosine + Spermine in the cytosol. S-adenosylmethioninamine:spermidine 3-aminopropyltransferase (EC 2.5.1.16, 2.5.1.22), encoded by EN45_111980. Rhea 19976, 19974; KEGG R02869; MetaNetX MNXR96042.
- S-Adenosylmethioninamine + Putrescine -> 5-Methylthioadenosine + Spermidine in the cytosol. S-Adenosylmethioninamine:putrescine 3-aminopropyltransferase (EC 2.5.1.16), encoded by EN45_111980. Rhea 12724; KEGG R01920; MetaNetX MNXR95860.
- Homocysteine + S-Adenosyl-L-methionine -> L-Methionine + S-Adenosyl-homocysteine in the cytosol. S-Adenosyl-L-methionine:L-homocysteine S-methyltransferase (EC 2.1.1.10), encoded by EN45_012040. Rhea 21823; KEGG R00650; MetaNetX MNXR100577, MNXR138506.
- H2O + S-Adenosyl-homocysteine -> Adenosine + Homocysteine in the cytosol. S-Adenosyl-L-homocysteine hydrolase (EC 3.3.1.1), encoded by EN45_108840. Rhea 21711; KEGG R00192; MetaNetX MNXR95492, MNXR138021.
- Homocysteine + 5-Methyltetrahydropteroyltri-L-glutamate -> L-Methionine + Tetrahydropteroyltri-L-glutamate in the cytosol. 5-methyltetrahydropteroyltri-L-glutamate:L-homocysteine S-methyltransferase (EC 2.1.1.14), encoded by EN45_019300 and EN45_009060. Rhea 21199; KEGG R04405; MetaNetX MNXR101555, MNXR138611.
- Acetyl-CoA + L-Homoserine <-> CoA + O-Acetyl-L-homoserine in the cytosol. Acetyl-CoA:L-homoserine O-acetyltransferase (EC 2.3.1.31), encoded by EN45_044930 and EN45_010770 and EN45_079850. Rhea 13704; KEGG R01776; MetaNetX MNXR100736.
- L-Cysteine + O-Acetyl-L-homoserine -> Acetate + Cystathionine in the cytosol. O-Acetyl-L-homoserine succinate-lyase (adding cysteine) (EC 2.5.1.48), encoded by EN45_054100. Rhea 30934; KEGG R03217; MetaNetX MNXR134353, MNXR95637.
- H2S + O-Acetyl-L-homoserine -> Acetate + Homocysteine in the cytosol. O-acetyl-L-homoserine:hydrogen sulfide S-(3-amino-3-carboxypropyl)transferase (EC 2.5.1.49, 4.2.99.10), encoded by EN45_042080 and EN45_089580. Rhea 27825; KEGG R01287; MetaNetX MNXR95631, MNXR138035.
- H2O + O-Succinyl-L-homoserine -> NH3 + 2-Oxobutyrate + Succinate in the cytosol. O-succinyl-L-homoserine succinate-lyase (deaminating; 2-oxobutanoate-forming) (EC 2.5.1.48, 4.3.1.-), encoded by EN45_054100. KEGG R00999; MetaNetX MNXR104384.
- Acetyl-CoA + L-Serine -> O-Acetyl-L-serine + CoA in the cytosol. acetyl-CoA:L-serine O-acetyltransferase (EC 2.3.1.30), encoded by EN45_010770. Rhea 24563; KEGG R00586; MetaNetX MNXR104275.
- O-Acetyl-L-serine + H2S -> Acetate + L-Cysteine in the cytosol. O3-acetyl-L-serine:hydrogen-sulfide (EC 2.5.1.47, 2.5.1.65), encoded by EN45_029920. Rhea 14832; KEGG R00897; MetaNetX MNXR97007.
- L-Cysteine + O2 -> 3-Sulfinoalanine in the cytosol. L-Cysteine:oxygen oxidoreductase (EC 1.13.11.20), encoded by EN45_020960 and EN45_068250. Rhea 20442, 20444; KEGG R00893; MetaNetX MNXR96993.
- 1,2-dihydroxy-3-keto-5-methylthiopentene + O2 -> 4-methylthio 2-oxobutyrate + Formate in the cytosol. 1,2-dihydroxy-5-(methylthio)pent-1-en-3-one:oxygen oxidoreductase (formate-forming) (EC 1.13.11.54), encoded by EN45_050890. Rhea 24507, 24505; KEGG R07364; MetaNetX MNXR95227.
- 4-methylthio 2-oxobutyrate + L-Glutamate -> 2-Oxoglutarate + L-Methionine in the cytosol. aromatic-amino-acid transaminase (EC 2.6.1.5, 2.6.1.57), encoded by EN45_095380 and EN45_099460. Rhea 25799; KEGG R07396; MetaNetX MNXR95923.
- O-Acetyl-L-serine + H2S -> Acetate + L-Cysteine in the m0. O3-acetyl-L-serine:hydrogen-sulfide (EC 2.5.1.47, 2.5.1.65), encoded by EN45_051980 and EN45_076970. Rhea 14832; KEGG R00897; MetaNetX MNXR97007.

Genes: EN45_111980, EN45_054100, EN45_019300, EN45_009060, EN45_095380, EN45_099460, EN45_108840, EN45_042080, EN45_089580, EN45_020960, EN45_068250, EN45_065330, EN45_077050, EN45_109470, EN45_012040, EN45_044930, EN45_010770, EN45_079850, EN45_050890, EN45_029920, EN45_051980, EN45_076970